Thiamine biosynthesis in Salegentibacter mishustinae F1

Genome GCF_020310005.1 (Bacteroidota); 1 of 11 orthologous groups present.

- ThiL, Thiamine monophosphate kinase (COG0611; EC 2.7.4.16): LDL76_RS06315 (WP_225573760.1, 354 aa)
Not found in this genome: ThiC (COG0422), ThiD (COG0351), ThiS (COG2104), ThiE (COG0352), ThiI (COG0301), ThiG (COG2022), ThiH (COG1060), ThiM (COG2145), ThiN (COG1564), ThiR (COG1992)
